EMBL GEMs Streptomyces hokutonensis R1 NS 10: Fatty acid activation
Organism: Streptomyces hokutonensis R1 NS 10
6 reactions and 7 genes.
The model file names no subsystems; reactions are grouped by the subsystem or pathway that their identifiers have in BiGG, VMH, KEGG or MetaCyc, so a group may be only a fragment of its pathway.

1. Fatty acid  CoA ligase  hexadecanoate, EC 6.2.1.3
   ATP + CoA + Hexadecanoate (n-C16:0) → AMP + Palmitoyl-CoA (n-C16:0CoA) + Diphosphate  (cytosol)
   Genes: WP_019066038.1 or WP_019067804.1 or WP_019069386.1 or WP_019069542.1 or WP_019069872.1 or WP_019074072.1 or WP_026178923.1

2. Fatty acid  CoA ligase  hexadecenoate
   ATP + CoA + Hexadecenoate (n-C16:1) → AMP + Hexadecenoyl-CoA (n-C16:1CoA) + Diphosphate  (cytosol)
   Genes: WP_019066038.1 or WP_019069386.1 or WP_026178923.1

3. Fatty acid  CoA ligase  octadecanoate, EC 6.2.1.3
   ATP + CoA + Octadecanoate (n-C18:0) → AMP + Diphosphate + Stearoyl-CoA (n-C18:0CoA)  (cytosol)
   Genes: WP_019069386.1 or WP_019069542.1

4. Fatty acid  CoA ligase  octadecenoate
   ATP + CoA + Octadecenoate (n-C18:1) → AMP + Octadecenoyl-CoA (n-C18:1CoA) + Diphosphate  (cytosol)
   Genes: WP_019066038.1 or WP_019069386.1 or WP_026178923.1

5. Fatty-acid--CoA ligase
   ATP + CoA + Arachidic acid → AMP + Diphosphate + Arachidyl coenzyme A  (cytosol)
   Genes: WP_019069386.1

6. Fatty-acid--CoA ligase (octanoate), EC 6.2.1.3
   ATP + CoA + Octanoate (n-C8:0) → AMP + Octanoyl-CoA (n-C8:0CoA) + Diphosphate  (cytosol)
   Genes: WP_019069386.1